Lysine biosynthesis - Microcystis sp. MC19
KEGG pathway miq00300
Organism: Microcystis sp. MC19 (Prokaryotes > Bacteria > Cyanobacteriota > Microcystis)
The steps and any description are KEGG's general ones. This genome's genes are matched to them by orthology.
Class: Metabolism > Amino acid metabolism

Lysine biosynthesis, DAP aminotransferase pathway, aspartate => lysine (module M00527, complete in this genome):
Step 1: L-Aspartate => 4-Phospho-L-aspartate. ATP + L-Aspartate <=> ADP + 4-Phospho-L-aspartate (R00480, EC 2.7.2.4). Catalysed by aspartate kinase: B5D77_05970.
Step 2: 4-Phospho-L-aspartate => L-Aspartate 4-semialdehyde. L-Aspartate 4-semialdehyde + Orthophosphate + NADP+ <=> 4-Phospho-L-aspartate + NADPH + H+ (R02291, EC 1.2.1.11). Catalysed by aspartate-semialdehyde dehydrogenase: B5D77_12185.
Step 3: L-Aspartate 4-semialdehyde => (2S,4S)-4-Hydroxy-2,3,4,5-tetrahydrodipicolinate. L-Aspartate 4-semialdehyde + Pyruvate <=> (2S,4S)-4-Hydroxy-2,3,4,5-tetrahydrodipicolinate + H2O (R10147, EC 4.3.3.7). Catalysed by 4-hydroxy-tetrahydrodipicolinate synthase: B5D77_12190.
Step 4: (2S,4S)-4-Hydroxy-2,3,4,5-tetrahydrodipicolinate => 2,3,4,5-Tetrahydrodipicolinate. 2,3,4,5-Tetrahydrodipicolinate + NAD+ + H2O <=> (2S,4S)-4-Hydroxy-2,3,4,5-tetrahydrodipicolinate + NADH + H+ (R04198, EC 1.17.1.8). Catalysed by 4-hydroxy-tetrahydrodipicolinate reductase: B5D77_17320. Alternatively: 2,3,4,5-Tetrahydrodipicolinate + NADP+ + H2O <=> (2S,4S)-4-Hydroxy-2,3,4,5-tetrahydrodipicolinate + NADPH + H+ (R04199, EC 1.17.1.8). Catalysed by 4-hydroxy-tetrahydrodipicolinate reductase: B5D77_17320.
Step 5: 2,3,4,5-Tetrahydrodipicolinate <=> LL-2,6-Diaminoheptanedioate. LL-2,6-Diaminoheptanedioate + 2-Oxoglutarate <=> 2,3,4,5-Tetrahydrodipicolinate + L-Glutamate + H2O (R07613, EC 2.6.1.83). Catalysed by LL-diaminopimelate aminotransferase: B5D77_03415, B5D77_24500.
Step 6: LL-2,6-Diaminoheptanedioate <=> meso-2,6-Diaminoheptanedioate (R02735, EC 5.1.1.7). Catalysed by diaminopimelate epimerase: B5D77_17895.
Step 7: meso-2,6-Diaminoheptanedioate => L-Lysine. meso-2,6-Diaminoheptanedioate <=> L-Lysine + CO2 (R00451, EC 4.1.1.20). Catalysed by diaminopimelate decarboxylase: B5D77_14245, B5D77_03455.

Further reactions:
N-Succinyl-2-L-amino-6-oxoheptanedioate <=> N-Succinyl-LL-2,6-diaminoheptanedioate. N-Succinyl-LL-2,6-diaminoheptanedioate + 2-Oxoglutarate <=> N-Succinyl-2-L-amino-6-oxoheptanedioate + L-Glutamate (R04475, EC 2.6.1.17). Catalysed by acetylornithine/N-succinyldiaminopimelate aminotransferase: B5D77_17180.
meso-2,6-Diaminoheptanedioate => UDP-N-acetylmuramoyl-L-alanyl-gamma-D-glutamyl-meso-2,6-diaminopimelate. ATP + UDP-N-acetylmuramoyl-L-alanyl-D-glutamate + meso-2,6-Diaminoheptanedioate <=> ADP + Orthophosphate + UDP-N-acetylmuramoyl-L-alanyl-gamma-D-glutamyl-meso-2,6-diaminopimelate (R02788, EC 6.3.2.13). Catalysed by UDP-N-acetylmuramoyl-L-alanyl-D-glutamate--2,6-diaminopimelate ligase: B5D77_07795.
UDP-N-acetylmuramoyl-L-alanyl-gamma-D-glutamyl-meso-2,6-diaminopimelate => UDP-N-acetylmuramoyl-L-alanyl-D-glutamyl-6-carboxy-L-lysyl-D-alanyl-D-alanine. ATP + UDP-N-acetylmuramoyl-L-alanyl-gamma-D-glutamyl-meso-2,6-diaminopimelate + D-Alanyl-D-alanine <=> ADP + Orthophosphate + UDP-N-acetylmuramoyl-L-alanyl-D-glutamyl-6-carboxy-L-lysyl-D-alanyl-D-alanine (R04617, EC 6.3.2.10). Catalysed by UDP-N-acetylmuramoyl-tripeptide--D-alanyl-D-alanine ligase: B5D77_00110.
L-Homoserine <=> L-Aspartate 4-semialdehyde. L-Homoserine + NAD+ <=> L-Aspartate 4-semialdehyde + NADH + H+ (R01773, EC 1.1.1.3). Catalysed by homoserine dehydrogenase: B5D77_03400.
L-Homoserine <=> L-Aspartate 4-semialdehyde. L-Homoserine + NADP+ <=> L-Aspartate 4-semialdehyde + NADPH + H+ (R01775, EC 1.1.1.3). Catalysed by homoserine dehydrogenase: B5D77_03400.

Compounds on the reference map, across all species:
Acetyl-CoA; 2-Oxoglutarate; L-Lysine; L-Aspartate; L-Homoserine; 2-Oxoadipate; L-Aspartate 4-semialdehyde; N6-(L-1,3-Dicarboxypropyl)-L-lysine; LL-2,6-Diaminoheptanedioate; meso-2,6-Diaminoheptanedioate; L-2-Aminoadipate; (R)-2-Hydroxybutane-1,2,4-tricarboxylate; 4-Phospho-L-aspartate; L-2-Amino-6-oxoheptanedioate; 2,3,4,5-Tetrahydrodipicolinate; (Z)-But-1-ene-1,2,4-tricarboxylate; L-2-Aminoadipate 6-semialdehyde; N6-Acetyl-LL-2,6-diaminoheptanedioate; N-Succinyl-LL-2,6-diaminoheptanedioate; N-Succinyl-2-L-amino-6-oxoheptanedioate; UDP-N-acetylmuramoyl-L-alanyl-gamma-D-glutamyl-meso-2,6-diaminopimelate; UDP-N-acetylmuramoyl-L-alanyl-D-glutamyl-6-carboxy-L-lysyl-D-alanyl-D-alanine; alpha-Aminoadipoyl-S-acyl enzyme; N-Acetyl-L-2-amino-6-oxopimelate; L-2-Aminoadipate adenylate; Homoisocitrate; L-Pyrrolysine; LysW-gamma-L-alpha-aminoadipate; LysW-gamma-L-alpha-aminoadipyl 6-phosphate; LysW-gamma-L-alpha-aminoadipate 6-semialdehyde; LysW-gamma-L-lysine; (2S,4S)-4-Hydroxy-2,3,4,5-tetrahydrodipicolinate; (2R,3R)-3-Methylornithine; (2R,3R)-3-Methylornithinyl-N6-lysine; (2R,3R)-3-Methylglutamyl-5-semialdehyde-N6-lysine

Modules complete in this genome:
Lysine biosynthesis, DAP aminotransferase pathway, aspartate => lysine (M00527)

Related pathways:
Glycolysis / Gluconeogenesis; Citrate cycle (TCA cycle); Alanine, aspartate and glutamate metabolism; Glycine, serine and threonine metabolism; Lysine degradation; Peptidoglycan biosynthesis; Pyruvate metabolism
